Lipid metabolism
Marchantia polymorpha, MapMan bin assignment (MapMan store resource 538)

Identifier: 5
Child terms with annotated genes: Lipid metabolism > fatty acid metabolism (104); Lipid metabolism > glycerolipid metabolism (107); Lipid metabolism > galactolipid and sulfolipid biosynthesis (8); Lipid metabolism > sphingolipid metabolism (31); Lipid metabolism > phytosterol metabolism (25); Lipid metabolism > lipid-A biosynthesis (7); Lipid metabolism > lipid trafficking (18); Lipid metabolism > lipid droplet-associated activities (10)

Lipid metabolism > fatty acid metabolism (104):
mapoly0043s0001 mapoly0112s0027 mapoly0090s0007 mapoly0035s0020 mapoly0184s0017 mapoly0009s0168 mapoly0104s0006 mapoly0034s0103 mapoly0089s0042 mapoly0056s0143 mapoly0039s0027 mapoly0013s0086 mapoly0083s0025 mapoly0037s0018 mapoly0022s0108 mapoly0014s0189 mapoly0009s0078 mapoly0153s0010 mapoly0191s0005 mapoly0041s0151 mapoly0013s0176 mapoly0177s0017 mapoly0041s0059 mapoly0049s0025 mapoly0169s0028
mapoly0086s0045 mapoly0002s0312 mapoly0073s0018 mapoly0037s0052 mapoly0070s0058 mapoly0121s0029 mapoly0058s0103 mapoly0040s0101 mapoly0153s0009 mapoly0046s0082 mapoly0031s0055 yp_009479626.1 mapoly0075s0021 mapoly0001s0158 mapoly0051s0068 mapoly0052s0126 mapoly0086s0041 mapoly0065s0034 mapoly0055s0037 mapoly0057s0046 mapoly0065s0040 mapoly0050s0117 mapoly0091s0007 mapoly0060s0013 mapoly0169s0005
mapoly0048s0081 mapoly0111s0039 mapoly0020s0090 mapoly0115s0061 mapoly0055s0027 mapoly0005s0206 mapoly0023s0056 mapoly0004s0024 mapoly0003s0295 mapoly0144s0028 mapoly0022s0038 mapoly0006s0252 mapoly0246s0004 mapoly0165s0010 mapoly0023s0108 mapoly0027s0009 mapoly0015s0129 mapoly0071s0012 mapoly0039s0116 mapoly0058s0050 mapoly0135s0031 mapoly0148s0041 mapoly0023s0057 mapoly0154s0034 mapoly0035s0037
mapoly0154s0035 mapoly0082s0078 mapoly0024s0068 mapoly0111s0015 mapoly0030s0067 mapoly0034s0071 mapoly0014s0112 mapoly0008s0014 mapoly0002s0049 mapoly0050s0104 mapoly0083s0041 mapoly0024s0126 mapoly0006s0095 mapoly0168s0018 mapoly0055s0025 mapoly0025s0130 mapoly0206s0010 mapoly0036s0029 mapoly0007s0119 mapoly0024s0114 mapoly0040s0081 mapoly0008s0204 mapoly0013s0067 mapoly0003s0094 mapoly0037s0130
mapoly0010s0013 mapoly0020s0161 mapoly0007s0082 mapoly0005s0001

Lipid metabolism > glycerolipid metabolism (107):
- mapoly0050s0118
- mapoly0006s0102
- mapoly0012s0208
- mapoly0144s0019
- mapoly0129s0020
- mapoly0050s0111
- mapoly0027s0024
- mapoly0009s0202
- mapoly0045s0156
- mapoly0114s0019
- mapoly0004s0005
- mapoly0158s0039
- mapoly0026s0082
- mapoly0044s0096
- mapoly0010s0100
- mapoly0067s0048
- mapoly0064s0044
- mapoly0047s0068
- mapoly0061s0125
- mapoly0045s0098
- mapoly0011s0092
- mapoly0032s0103
- mapoly0015s0031
- mapoly0076s0092
- mapoly0216s0003
- mapoly0021s0118
- mapoly0023s0088
- mapoly0041s0077
- mapoly0151s0040
- mapoly0074s0011
- mapoly0081s0016
- mapoly0097s0059
- mapoly0134s0021
- mapoly0030s0007
- mapoly0050s0123
- mapoly0083s0027
- mapoly0117s0034
- mapoly0046s0032
- mapoly0024s0110
- mapoly0011s0072
- mapoly0011s0147
- mapoly0037s0028
- mapoly0001s0396
- mapoly0043s0139
- mapoly0002s0026
- mapoly0037s0009
- mapoly0057s0031
- mapoly0177s0006
- mapoly0004s0125
- mapoly0001s0253
- mapoly0011s0038
- mapoly0076s0022
- mapoly0008s0230
- mapoly0058s0039
- mapoly0056s0139
- mapoly0191s0003
- mapoly0168s0025
- mapoly0001s0512
- mapoly0156s0003
- mapoly0022s0149
- mapoly0060s0060
- mapoly0037s0125
- mapoly0047s0013
- mapoly0022s0098
- mapoly0035s0141
- mapoly0008s0092
- mapoly0127s0020
- mapoly0019s0013
- mapoly0005s0123
- mapoly0025s0008
- mapoly0008s0119
- mapoly0108s0048
- mapoly0282s0002
- mapoly0106s0022
- mapoly0086s0084
- mapoly0173s0008
- mapoly0091s0026
- mapoly0095s0041
- mapoly0144s0014
- mapoly0072s0085
- mapoly0040s0050
- mapoly0113s0056
- mapoly0078s0018
- mapoly0086s0072
- mapoly0033s0075
- mapoly0123s0003
- mapoly0034s0093
- mapoly0096s0015
- mapoly0084s0008
- mapoly0057s0110
- mapoly0176s0014
- mapoly0106s0025
- mapoly0167s0008
- mapoly0005s0142
- mapoly0012s0121
- mapoly1895s0001
- mapoly0008s0040
- mapoly0160s0032
- mapoly0006s0012
- mapoly0101s0012
- mapoly0135s0021
- mapoly0033s0126
- mapoly0073s0025
- mapoly1733s0001
- mapoly0042s0074
- mapoly0124s0052
- mapoly0154s0043

Lipid metabolism > galactolipid and sulfolipid biosynthesis (8):
- mapoly0023s0061
- mapoly0089s0039
- mapoly0092s0015
- mapoly0129s0040
- mapoly0010s0049
- mapoly0082s0065
- mapoly0094s0053
- mapoly0007s0127

Lipid metabolism > sphingolipid metabolism (31):
mapoly0001s0204, mapoly0001s0350, mapoly0002s0185, mapoly0005s0172, mapoly0006s0046, mapoly0006s0074, mapoly0006s0093, mapoly0009s0041, mapoly0012s0022, mapoly0022s0179, mapoly0023s0042, mapoly0025s0004, mapoly0026s0076, mapoly0028s0041, mapoly0032s0128, mapoly0044s0112, mapoly0047s0043, mapoly0056s0104, mapoly0064s0066, mapoly0068s0037, mapoly0070s0052, mapoly0075s0026, mapoly0079s0003, mapoly0082s0037, mapoly0083s0054,
mapoly0086s0063, mapoly0109s0041, mapoly0119s0040, mapoly0120s0007, mapoly0139s0005, mapoly0154s0016

Lipid metabolism > phytosterol metabolism (25):
mapoly0001s0030 mapoly0003s0192 mapoly0005s0236 mapoly0014s0041 mapoly0015s0079 mapoly0019s0004 mapoly0019s0092 mapoly0022s0086 mapoly0023s0070 mapoly0024s0127 mapoly0026s0030 mapoly0041s0083 mapoly0045s0151 mapoly0052s0056 mapoly0061s0089 mapoly0066s0107 mapoly0072s0049 mapoly0072s0066 mapoly0073s0047 mapoly0087s0033 mapoly0103s0038 mapoly0135s0032 mapoly0153s0024 mapoly0190s0010 mapoly0284s0002

Lipid metabolism > lipid-A biosynthesis (7):
mapoly0002s0209, mapoly0002s0307, mapoly0007s0032, mapoly0012s0127, mapoly0013s0096, mapoly0014s0071, mapoly0062s0088

Lipid metabolism > lipid trafficking (18):
mapoly0002s0259, mapoly0004s0054, mapoly0005s0144, mapoly0009s0074, mapoly0020s0104, mapoly0020s0113, mapoly0020s0142, mapoly0026s0031, mapoly0038s0049, mapoly0041s0072, mapoly0053s0006, mapoly0061s0117, mapoly0086s0023, mapoly0094s0063, mapoly0146s0043, mapoly0149s0025, mapoly0152s0029, mapoly0204s0010

Lipid metabolism > lipid droplet-associated activities (10):
- mapoly0008s0002
- mapoly0026s0139
- mapoly0027s0099
- mapoly0035s0070
- mapoly0048s0029
- mapoly0054s0059
- mapoly0055s0042
- mapoly0091s0035
- mapoly0109s0031
- mapoly0115s0029
